Glycerol degradation via glycerol kinase pathway in Mycobacterium haemophilum

Class: Polyol metabolism. Proteins placed by automatic annotation (unreviewed entries).

Sub-pathway: sn-glycerol 3-phosphate from glycerol
Step 1 of 1: glycerol kinase (EC 2.7.1.30). Genes: glpK (ABH38_17340, A0A0I9UGD8)
  glycerol + ATP = sn-glycerol 3-phosphate + ADP + H(+) [RHEA:21644]
